IMP biosynthesis via salvage pathway in Nocardia transvalensis

Class: Purine metabolism. Proteins placed by automatic annotation (unreviewed entries).

Sub-pathway: IMP from hypoxanthine
Step 1 of 1: hypoxanthine phosphoribosyltransferase (EC 2.4.2.8). Genes: BJY24_002233 (A0A7W9UHN2)
  IMP + diphosphate = hypoxanthine + 5-phospho-alpha-D-ribose 1-diphosphate [RHEA:17973]
  GMP + diphosphate = guanine + 5-phospho-alpha-D-ribose 1-diphosphate [RHEA:25424]
